Organism: Naasia lichenicola. Proteins placed by automatic annotation (unreviewed entries).

Member: coproporphyrin ferrochelatase (EC 4.99.1.9). Genes: cpfC (E6C64_12020, A0A4S4FK14)
  Fe-coproporphyrin III + 2 H(+) = coproporphyrin III + Fe(2+) [RHEA:49572]

Pathway: protoheme biosynthesis (porphyrin-containing compound metabolism) in Naasia lichenicola.
